L-tryptophan degradation via kynurenine pathway in Paralcaligenes ureilyticus

Class: Amino-acid degradation. Proteins placed by automatic annotation (unreviewed entries).

Sub-pathway: L-kynurenine from L-tryptophan
Step 1 of 2: tryptophan 2,3-dioxygenase (EC 1.13.11.11). Genes: kynA (EDC26_102421, A0A4R3MA45)
  L-tryptophan + O2 = N-formyl-L-kynurenine [RHEA:24536]
Step 2 of 2: arylformamidase (EC 3.5.1.9). Genes: kynB (EDC26_105122, A0A4R3M5E4)
  N-formyl-L-kynurenine + H2O = L-kynurenine + formate + H(+) [RHEA:13009]
